One subsystem of EMBL GEMs Bacillus solani FJAT 18043, a genome-scale metabolic model of Bacillus solani FJAT 18043: 45 reactions and 40 genes.
The model file names no subsystems; reactions are grouped by the subsystem or pathway that their identifiers have in BiGG, VMH, KEGG or MetaCyc, so a group may be only a fragment of its pathway.

reaction | equation | compartment | EC | gene rule | PMID
4 aminobutyrate reversible transport in via proton symport | 4-Aminobutanoate [extracellular space] + H+ [extracellular space] <=> 4-Aminobutanoate [cytosol] + H+ [cytosol] | several | - | WP_053474529.1 | -
Acetoacetate transport via proton symport | Acetoacetate [extracellular space] + H+ [extracellular space] <=> Acetoacetate [cytosol] + H+ [cytosol] | several | - | WP_056686104.1 | -
Acetaldehyde reversible transport | Acetaldehyde [extracellular space] <=> Acetaldehyde [cytosol] | several | - | none (spontaneous) | -
L alanine reversible transport via proton symport | L-Alanine [extracellular space] + H+ [extracellular space] <=> L-Alanine [cytosol] + H+ [cytosol] | several | - | WP_056682520.1 or WP_056684562.1 | -
L arganine reversible transport via proton symport | L-Arginine [extracellular space] + H+ [extracellular space] => L-Arginine [cytosol] + H+ [cytosol] | several | - | WP_053476592.1 | -
L-asparate transport via proton symport (3 H) | L-Aspartate [extracellular space] + 3 H+ [extracellular space] => L-Aspartate [cytosol] + 3 H+ [cytosol] | several | - | WP_053475925.1 | -
Butyrate transport via proton symport, reversible | Butyrate (n-C4:0) [extracellular space] + H+ [extracellular space] <=> Butyrate (n-C4:0) [cytosol] + H+ [cytosol] | several | - | WP_056686104.1 | -
Benzoate transport (diffusion) | Benzoate [extracellular space] <=> Benzoate [cytosol] | several | - | none (spontaneous) | -
Lysine/Cadaverine antiporter | 1,5-Diaminopentane [cytosol] + H+ [extracellular space] + L-Lysine [extracellular space] => H+ [cytosol] + L-Lysine [cytosol] + 1,5-Diaminopentane [extracellular space] | several | - | - | -
CO2 transporter via diffusion | CO2 [extracellular space] <=> CO2 [cytosol] | several | - | none (spontaneous) | -
Deoxycytidine transport in via proton symport | Deoxycytidine [extracellular space] + H+ [extracellular space] => Deoxycytidine [cytosol] + H+ [cytosol] | several | - | WP_053474656.1 | -
Deoxyribose transport via ABC system | ATP [cytosol] + H2O [cytosol] + Deoxyribose [extracellular space] => ADP [cytosol] + H+ [cytosol] + Phosphate [cytosol] + Deoxyribose [cytosol] | several | - | WP_053476041.1 and WP_053476043.1 and WP_053477525.1 and WP_056684669.1 | -
Ethanolamine transport via diffusion  extracellular | Ethanolamine [extracellular space] <=> Ethanolamine [cytosol] | several | - | - | -
Fumarate transport via proton symport (3 H) | Fumarate [extracellular space] + 3 H+ [extracellular space] => Fumarate [cytosol] + 3 H+ [cytosol] | several | - | WP_053475925.1 | -
Glycolate transport via proton symport, reversible | Glycolate [extracellular space] + H+ [extracellular space] <=> Glycolate [cytosol] + H+ [cytosol] | several | - | - | -
Glycerol transport via channel | Glycerol [cytosol] <=> Glycerol [extracellular space] | several | - | WP_053476606.1 | -
Glycine reversible transport via proton symport | Glycine [extracellular space] + H+ [extracellular space] <=> Glycine [cytosol] + H+ [cytosol] | several | - | WP_053476357.1 | -
Guanine reversible transport via proton symport | Guanine [extracellular space] + H+ [extracellular space] => Guanine [cytosol] + H+ [cytosol] | several | - | WP_053475067.1 or WP_056682300.1 | -
H2O transport via diffusion | H2O [extracellular space] <=> H2O [cytosol] | several | - | none (spontaneous) | -
H2St | Hydrogen sulfide [extracellular space] <=> Hydrogen sulfide [cytosol] | several | - | none (spontaneous) | -
Hypoxanthine reversible transport via proton symport | H+ [extracellular space] + Hypoxanthine [extracellular space] => H+ [cytosol] + Hypoxanthine [cytosol] | several | - | WP_053475067.1 or WP_056682300.1 | -
Potassium reversible transport  via proton symport | H+ [extracellular space] + Potassium [extracellular space] => H+ [cytosol] + Potassium [cytosol] | several | - | WP_056684620.1 or (WP_053475357.1 and WP_053475431.1) | -
Lactose transport via proton symport | H+ [extracellular space] + Lactose [extracellular space] <=> H+ [cytosol] + Lactose [cytosol] | several | - | - | -
L lactate reversible transport via proton symport | H+ [extracellular space] + L-Lactate [extracellular space] <=> H+ [cytosol] + L-Lactate [cytosol] | several | - | - | -
L lysine reversible transport via proton symport | H+ [extracellular space] + L-Lysine [extracellular space] => H+ [cytosol] + L-Lysine [cytosol] | several | - | WP_082446770.1 | -
Malate transport via proton symport (3 H) | 3 H+ [extracellular space] + L-Malate [extracellular space] => 3 H+ [cytosol] + L-Malate [cytosol] | several | - | WP_053475925.1 | -
Sodium proton antiporter  HNA is 11 | Sodium [cytosol] + H+ [extracellular space] => H+ [cytosol] + Sodium [extracellular space] | several | - | WP_053477817.1 or WP_053477818.1 or WP_053477819.1 or WP_053477820.1 or WP_053477821.1 or WP_053477822.1 or WP_053477852.1 or WP_053479025.1 or WP_056683570.1 or WP_056686874.1 | -
Sodium proton antiporter (H:NA is 1.5) | 2 Sodium [cytosol] + 3 H+ [extracellular space] => 3 H+ [cytosol] + 2 Sodium [extracellular space] | several | - | WP_056686119.1 | -
Ammonia reversible transport | Ammonium [extracellular space] <=> Ammonium [cytosol] | several | - | WP_053476579.1 (can also be spontaneous) | -
NMN permease | NMN [extracellular space] => NMN [cytosol] | several | - | WP_053476377.1 | -
NO transport (diffusion) | Nitric oxide [extracellular space] <=> Nitric oxide [cytosol] | several | - | - | -
O2 transport  diffusion | O2 [extracellular space] <=> O2 [cytosol] | several | - | none (spontaneous) | -
Phosphate reversible transport via symport | H+ [extracellular space] + Phosphate [extracellular space] <=> H+ [cytosol] + Phosphate [cytosol] | several | - | WP_053475068.1 | -
Pantothenate reversible transport via proton symport | H+ [extracellular space] + (R)-Pantothenate [extracellular space] <=> H+ [cytosol] + (R)-Pantothenate [cytosol] | several | - | WP_053479138.1 | -
Pantothenate sodium symporter | Sodium [extracellular space] + (R)-Pantothenate [extracellular space] <=> Sodium [cytosol] + (R)-Pantothenate [cytosol] | several | - | WP_056682548.1 | -
L proline reversible transport via proton symport | H+ [extracellular space] + L-Proline [extracellular space] <=> H+ [cytosol] + L-Proline [cytosol] | several | - | WP_053474529.1 or WP_056682506.1 | -
Na+/Proline-L symporter | Sodium [extracellular space] + L-Proline [extracellular space] => Sodium [cytosol] + L-Proline [cytosol] | several | - | WP_056683617.1 | -
L-serine via sodium symport | Sodium [extracellular space] + L-Serine [extracellular space] => Sodium [cytosol] + L-Serine [cytosol] | several | - | WP_056682671.1 | -
SO4t4 2 | 2 Sodium [extracellular space] + Sulfate [extracellular space] => 2 Sodium [cytosol] + Sulfate [cytosol] | several | - | WP_056685236.1 | -
Spermidine transport out via proton antiport | Spermidine [cytosol] + H+ [extracellular space] => H+ [cytosol] + Spermidine [extracellular space] | several | - | WP_053478034.1 | -
Succintate transport via proton symport (3 H) | 3 H+ [extracellular space] + Succinate [extracellular space] => 3 H+ [cytosol] + Succinate [cytosol] | several | - | WP_053475925.1 | -
Succinate transport via proton symport | H+ [extracellular space] + Succinate [extracellular space] <=> H+ [cytosol] + Succinate [cytosol] | several | - | WP_053475925.1 | -
Thiamine transport in via proton symport | H+ [extracellular space] + Thiamin [extracellular space] => H+ [cytosol] + Thiamin [cytosol] | several | - | - | -
L-threonine  via sodium symport | Sodium [extracellular space] + L-Threonine [extracellular space] => Sodium [cytosol] + L-Threonine [cytosol] | several | - | WP_056682671.1 | -
Uridine transport in via proton symport | H+ [extracellular space] + Uridine [extracellular space] => H+ [cytosol] + Uridine [cytosol] | several | - | WP_053474656.1 | -

Subsystem: Transport, extracellular